Organism: Micromonospora inaquosa. Proteins placed by automatic annotation (unreviewed entries).

Sub-pathway: CO(2) and NH(3) from urea (urease route)
Step 1 of 1: urease (EC 3.5.1.5). Genes: ureA (DLJ59_18185, A0A3N9WKW5), ureB (DLJ59_18180, A0A3N9WL50), ureC (DLJ59_18175, A0A3N9WLD3)
  urea + 2 H2O + H(+) = hydrogencarbonate + 2 NH4(+) [RHEA:20557]

Pathway: urea degradation (nitrogen metabolism) in Micromonospora inaquosa.
